Pathway: Monobactam biosynthesis - Thioalkalivibrio sulfidiphilus
KEGG pathway tgr00261
Organism: Thioalkalivibrio sulfidiphilus (Prokaryotes > Bacteria > other Gammaproteobacteria > Thioalkalivibrio)
The steps and any description are KEGG's general ones. This genome's genes are matched to them by orthology.
Class: Metabolism > Biosynthesis of other secondary metabolites

Reactions:
* L-Aspartate => 4-Phospho-L-aspartate. ATP + L-Aspartate <=> ADP + 4-Phospho-L-aspartate (R00480, EC 2.7.2.4). Catalysed by aspartate kinase: Tgr7_1290.
* Sulfate => Adenylyl sulfate. ATP + Sulfate <=> Diphosphate + Adenylyl sulfate (R00529, EC 2.7.7.4). Catalysed by sulfate adenylyltransferase: Tgr7_0353.
* Pyruvate + L-Aspartate 4-semialdehyde => (2S,4S)-4-Hydroxy-2,3,4,5-tetrahydrodipicolinate. L-Aspartate 4-semialdehyde + Pyruvate <=> (2S,4S)-4-Hydroxy-2,3,4,5-tetrahydrodipicolinate + H2O (R10147, EC 4.3.3.7). Catalysed by 4-hydroxy-tetrahydrodipicolinate synthase: Tgr7_0827.
* (2S,4S)-4-Hydroxy-2,3,4,5-tetrahydrodipicolinate => 2,3,4,5-Tetrahydrodipicolinate. 2,3,4,5-Tetrahydrodipicolinate + NAD+ + H2O <=> (2S,4S)-4-Hydroxy-2,3,4,5-tetrahydrodipicolinate + NADH + H+ (R04198, EC 1.17.1.8). Catalysed by 4-hydroxy-tetrahydrodipicolinate reductase: Tgr7_0974.
* (2S,4S)-4-Hydroxy-2,3,4,5-tetrahydrodipicolinate => 2,3,4,5-Tetrahydrodipicolinate. 2,3,4,5-Tetrahydrodipicolinate + NADP+ + H2O <=> (2S,4S)-4-Hydroxy-2,3,4,5-tetrahydrodipicolinate + NADPH + H+ (R04199, EC 1.17.1.8). Catalysed by 4-hydroxy-tetrahydrodipicolinate reductase: Tgr7_0974.

Other genes on the map:
* Tgr7_1248: aspartate-semialdehyde dehydrogenase [K00133; EC 1.2.1.11]
